5-phospho-alpha-D-ribose 1-diphosphate biosynthesis in Modicisalibacter xianhensis

Class: Metabolic intermediate biosynthesis. Proteins placed by automatic annotation (unreviewed entries).

Sub-pathway: 5-phospho-alpha-D-ribose 1-diphosphate from D-ribose 5-phosphate (route I)
Step 1 of 1: ribose-phosphate diphosphokinase (EC 2.7.6.1). Genes: prs (SAMN04487959_107161, A0A1I3BVR3)
  D-ribose 5-phosphate + ATP = 5-phospho-alpha-D-ribose 1-diphosphate + AMP + H(+) [RHEA:15609]
